EMBL GEMs Spiroplasma taiwanense CT 1: Fatty acid synthesis
Organism: Spiroplasma taiwanense CT 1
7 reactions.
The model file names no subsystems; reactions are grouped by the subsystem or pathway that their identifiers have in BiGG, VMH, KEGG or MetaCyc, so a group may be only a fragment of its pathway.

reaction | equation | compartment | EC | gene rule | PMID
Fatty acid biosynthesis (n-C10:0) | Acetoacetyl-ACP + 11 H+ + 3 Malonyl-[acyl-carrier protein] + 8 NADPH → 3 Acyl carrier protein + 3 CO2 + Decanoyl-ACP (n-C10:0ACP) + 4 H2O + 8 NADP+ | cytosol | - | - | -
Fatty acid biosynthesis (n-C12:0) | Decanoyl-ACP (n-C10:0ACP) + 3 H+ + Malonyl-[acyl-carrier protein] + 2 NADPH → Acyl carrier protein + CO2 + Dodecanoyl-ACP (n-C12:0ACP) + H2O + 2 NADP+ | cytosol | - | - | -
Fatty acid biosynthesis (n-C14:0) | Dodecanoyl-ACP (n-C12:0ACP) + 3 H+ + Malonyl-[acyl-carrier protein] + 2 NADPH → Acyl carrier protein + CO2 + H2O + Myristoyl-ACP (n-C14:0ACP) + 2 NADP+ | cytosol | - | - | -
Fatty acid biosynthesis (n-C16:0) | 3 H+ + Malonyl-[acyl-carrier protein] + Myristoyl-ACP (n-C14:0ACP) + 2 NADPH → Acyl carrier protein + CO2 + H2O + 2 NADP+ + Palmitoyl-ACP (n-C16:0ACP) | cytosol | - | - | -
Fatty acid biosynthesis (n-C18:0) | 3 H+ + Malonyl-[acyl-carrier protein] + 2 NADPH + Palmitoyl-ACP (n-C16:0ACP) → Acyl carrier protein + CO2 + H2O + 2 NADP+ + Octadecanoyl-ACP (n-C18:0ACP) | cytosol | - | - | -
Fatty acid biosynthesis (n-C18:1) | 2 H+ + Malonyl-[acyl-carrier protein] + NADPH + Palmitoyl-ACP (n-C16:0ACP) → Acyl carrier protein + CO2 + H2O + NADP+ + Cis-octadec-11-enoyl-[acyl-carrier protein] (n-C18:1) | cytosol | - | - | -
Fatty acid biosynthesis (n-C16:1) | 2 H+ + Malonyl-[acyl-carrier protein] + Myristoyl-ACP (n-C14:0ACP) + NADPH → Acyl carrier protein + CO2 + H2O + Cis-hexadec-9-enoyl-[acyl-carrier protein] (n-C16:1) + NADP+ | cytosol | - | - | -